# Autophagy - other - Parasteatoda tepidariorum (common house spider)
KEGG pathway ptep04136
Organism: Parasteatoda tepidariorum (common house spider) (Eukaryotes > Animals > other Arthropods > Chelicerates)
Projected from a reference pathway through KEGG orthologs, so not all of it need apply to this organism.
Class: Cellular Processes > Transport and catabolism

Autophagy is a degradative pathway for the removal of cytoplasmic materials in eukaryotic cells, and is characterized by the formation of a double-membrane structure called the autophagosome, either in a housekeeping capacity or during stress and senescence. The process of autophagy could be divided into several stages: induction, vesicle nucleation, elongation and closure, and fusion and digestion. Most essential autophagic machineries are conserved throughout eukaryotes (see map04140 for animals and map04138 for fungi). This map is for other eukaryotes including plants and protists, where autophagy related genes (ATGs) play similar roles in the life cycle. However, autophagy has been relatively less studied in lower eukaryotes.

Interactions and regulation (reference wiring, genes placed by orthology):
Key: -> activation, -| inhibition, => induced expression, =| repressed expression, --- binding, -+- dissociation, ..> indirect effect, -/- lost interaction, ... state change.
raptor --- mTor
mTor --- Lst8
the complex of raptor + mTor + Lst8 -| the complex of Atg13 + Atg101 (phosphorylation)
the complex of raptor + mTor + Lst8 -> Tap42
Tap42 -> mts
mts -| the complex of Atg13 + Atg101 (dephosphorylation)
Atg13 --- Atg101
Pi3K59F -> 1-Phosphatidyl-D-myo-inositol (phosphorylation)
Atg16/107448187 [ATG16L1] --- Atg5
the complex of Atg16/107448187 [ATG16L1] + Atg5 -> Atg8a (indirect effect)
the complex of Atg16/107448187 [ATG16L1] + Atg5 -> Atg3
Atg3 -> Atg8a
Atg4b/107442820 [ATG4]/139424872 [ATG4] -> Atg8a
Atg4b/107442820 [ATG4]/139424872 [ATG4] -| the complex of Atg8a + Phosphatidylethanolamine
Atg7 -> Atg8a

Genes:
raptor (107450389): regulatory-associated protein of mTOR isoform X1 [K07204]
mTor (107439010): serine/threonine-protein kinase mTOR [K07203; EC 2.7.11.1]
Lst8 (107450002): target of rapamycin complex subunit lst8 [K08266]
Atg13 (107450556): autophagy-related protein 13 homolog [K08331]
Atg101 (107444463): autophagy-related protein 101 isoform X1 [K19730]
Tap42 (107455434): immunoglobulin-binding protein 1b [K17606]
mts (107441025): serine/threonine-protein phosphatase 2A catalytic subunit beta isoform [K04382; EC 3.1.3.16]
Atg9 (107445704): autophagy-related protein 9A isoform X1 [K17907]
Atg2 (107446699): autophagy-related protein 2 homolog [K17906]
Atg18a (107441076): WD repeat domain phosphoinositide-interacting protein 2 isoform X1 [K17908]
107449329: WD repeat domain phosphoinositide-interacting protein 2 isoform X1 [K17908]
Atg6 (107449013): beclin-1 [K08334]
Pi3K59F (107450591): phosphatidylinositol 3-kinase catalytic subunit type 3 isoform X2 [K00914; EC 2.7.1.137]
107444174: phosphoinositide 3-kinase regulatory subunit 4 isoform X1 [K08333; EC 2.7.11.1]
Atg5 (107453288): autophagy protein 5 isoform X1 [K08339]
Atg16 (107440515): autophagy-related protein 16 [K17890]
107448187: autophagy-related protein 16-1 [K17890]
Atg7 (107450497): ubiquitin-like modifier-activating enzyme ATG7 [K08337]
Atg3 (107440124): ubiquitin-like-conjugating enzyme ATG3 [K08343]
Atg8a (107444313): gamma-aminobutyric acid receptor-associated protein [K08341]
Atg4b (107437474): cysteine protease ATG4D [K08342; EC 3.4.22.-]
107442820: cysteine protease ATG4B [K08342; EC 3.4.22.-]
139424872: cysteine protease ATG4D-like [K08342; EC 3.4.22.-]
